mmsyn_V5_bmb_sw_exnh3_05 (SystemsBioinformatics/ecmtool): Transport
Organism: synthetic bacterium JCVI-Syn3A
51 reactions and 41 genes.
The model file names no subsystems; reactions are grouped by the subsystem or pathway that their identifiers have in BiGG, VMH, KEGG or MetaCyc, so a group may be only a fragment of its pathway.

1. ATPase
   ATP [cytosol] + H2O [cytosol] + 3 H+ [cytosol] → ADP [cytosol] + 4 H+ [extracellular space] + Phosphate [cytosol]
   Genes: MMSYN1_0789 and MMSYN1_0790 and MMSYN1_0791 and MMSYN1_0792 and MMSYN1_0793 and MMSYN1_0794 and MMSYN1_0795 and MMSYN1_0796

2. D-glucose transport via PEP:Pyr PTS (GLCpts)
   D-Glucose [extracellular space] + Phosphoenolpyruvate [cytosol] → D-Glucose 6-phosphate [cytosol] + Pyruvate [cytosol]
   Genes: MMSYN1_0233 and MMSYN1_0694 and MMSYN1_0234 and MMSYN1_0779

3. ACt
   Acetate [cytosol] + H+ [cytosol] → Acetate [extracellular space] + H+ [extracellular space]

4. FAt
   fatty acid [extracellular space] → fatty acid [cytosol]

5. CHOLt
   cholesterol [extracellular space] → cholesterol [cytosol]

6. TAGt
   triacylglycerol [extracellular space] → triacylglycerol [cytosol]

7. RIBFLVabc
   ATP [cytosol] + H2O [cytosol] + riboflavin [extracellular space] → ADP [cytosol] + H+ [cytosol] + Phosphate [cytosol] + Riboflavin [cytosol]
   Genes: MMSYN1_0641 and MMSYN1_0642 and MMSYN1_0643 and MMSYN1_0877

8. P5Pabc
   ATP [cytosol] + H2O [cytosol] + pyridoxal phosphate [extracellular space] → ADP [cytosol] + H+ [cytosol] + Phosphate [cytosol] + pyridoxal phosphate [cytosol]
   Genes: MMSYN1_0641 and MMSYN1_0642 and MMSYN1_0643 and MMSYN1_0345

9. 5FTHFabc
   5-formyltetrahydrofolate [extracellular space] + ATP [cytosol] + H2O [cytosol] → 5-Formyltetrahydrofolate [cytosol] + ADP [cytosol] + H+ [cytosol] + Phosphate [cytosol]
   Genes: MMSYN1_0641 and MMSYN1_0642 and MMSYN1_0643 and MMSYN1_0822

10. COAabc
   ATP [cytosol] + CoA [extracellular space] + H2O [cytosol] → ADP [cytosol] + CoA [cytosol] + H+ [cytosol] + Phosphate [cytosol]
   Genes: MMSYN1_0641 and MMSYN1_0642 and MMSYN1_0643 and MMSYN1_0836

11. THMPPabc
   ATP [cytosol] + H2O [cytosol] + thiamin diphosphate [extracellular space] → ADP [cytosol] + H+ [cytosol] + Phosphate [cytosol] + thiamin diphosphate [cytosol]
   Genes: MMSYN1_0706 and MMSYN1_0707 and MMSYN1_0708

12. SPRMabc
   ATP [cytosol] + H2O [cytosol] + spermine [extracellular space] → ADP [cytosol] + H+ [cytosol] + Phosphate [cytosol] + spermine [cytosol]
   Genes: MMSYN1_0195 and MMSYN1_0196 and MMSYN1_0197

13. DCYTabc
   ATP [cytosol] + Deoxycytidine [extracellular space] + H2O [cytosol] → ADP [cytosol] + Deoxycytidine [cytosol] + H+ [cytosol] + Phosphate [cytosol]
   Genes: MMSYN1_0008 and MMSYN1_0009 and MMSYN1_0010 and MMSYN1_0011

14. DURIabc
   ATP [cytosol] + Deoxyuridine [extracellular space] + H2O [cytosol] → ADP [cytosol] + Deoxyuridine [cytosol] + H+ [cytosol] + Phosphate [cytosol]
   Genes: MMSYN1_0008 and MMSYN1_0009 and MMSYN1_0010 and MMSYN1_0011

15. THMDabc
   ATP [cytosol] + H2O [cytosol] + Thymidine [extracellular space] → ADP [cytosol] + H+ [cytosol] + Phosphate [cytosol] + Thymidine [cytosol]
   Genes: MMSYN1_0008 and MMSYN1_0009 and MMSYN1_0010 and MMSYN1_0011

16. ADNabc
   Adenosine [extracellular space] + ATP [cytosol] + H2O [cytosol] → Adenosine [cytosol] + ADP [cytosol] + H+ [cytosol] + Phosphate [cytosol]
   Genes: MMSYN1_0008 and MMSYN1_0009 and MMSYN1_0010 and MMSYN1_0011

17. DADNabc
   ATP [cytosol] + Deoxyadenosine [extracellular space] + H2O [cytosol] → ADP [cytosol] + Deoxyadenosine [cytosol] + H+ [cytosol] + Phosphate [cytosol]
   Genes: MMSYN1_0008 and MMSYN1_0009 and MMSYN1_0010 and MMSYN1_0011

18. GSNabc
   ATP [cytosol] + Guanosine [extracellular space] + H2O [cytosol] → ADP [cytosol] + Guanosine [cytosol] + H+ [cytosol] + Phosphate [cytosol]
   Genes: MMSYN1_0008 and MMSYN1_0009 and MMSYN1_0010 and MMSYN1_0011

19. DGSNabc
   ATP [cytosol] + Deoxyguanosine [extracellular space] + H2O [cytosol] → ADP [cytosol] + Deoxyguanosine [cytosol] + H+ [cytosol] + Phosphate [cytosol]
   Genes: MMSYN1_0008 and MMSYN1_0009 and MMSYN1_0010 and MMSYN1_0011

20. Uracil transport in via proton symport (URAt2)
   H+ [extracellular space] + Uracil [extracellular space] → H+ [cytosol] + Uracil [cytosol]

21. Magnesium transport via ABC system (MG2abc), EC 3.6.3.2
   ATP [cytosol] + H2O [cytosol] + Magnesium [extracellular space] → ADP [cytosol] + H+ [cytosol] + Magnesium [cytosol] + Phosphate [cytosol]
   Genes: MMSYN1_0787

22. CLt
   Chloride [extracellular space] → Chloride [cytosol]

23. Phosphate transport via ABC system (PIabc), EC 3.6.3.27
   ATP [cytosol] + H2O [cytosol] + Phosphate [extracellular space] → ADP [cytosol] + H+ [cytosol] + 2 Phosphate [cytosol]
   Genes: MMSYN1_0425 and MMSYN1_0426 and MMSYN1_0427

24. ISO4abc
   ATP [cytosol] + H2O [cytosol] + Tetra-L-isoleucine [extracellular space] → ADP [cytosol] + H+ [cytosol] + Tetra-L-isoleucine [cytosol] + Phosphate [cytosol]
   Genes: MMSYN1_0165 and MMSYN1_0166 and MMSYN1_0167 and MMSYN1_0168 and MMSYN1_0169

25. ALA4abc
   Tetra-L-alanine [extracellular space] + ATP [cytosol] + H2O [cytosol] → ADP [cytosol] + Tetra-L-alanine [cytosol] + H+ [cytosol] + Phosphate [cytosol]
   Genes: MMSYN1_0165 and MMSYN1_0166 and MMSYN1_0167 and MMSYN1_0168 and MMSYN1_0169

26. ASN4abc
   Tetra-L-asparagine [extracellular space] + ATP [cytosol] + H2O [cytosol] → ADP [cytosol] + Tetra-L-asparagine [cytosol] + H+ [cytosol] + Phosphate [cytosol]
   Genes: MMSYN1_0165 and MMSYN1_0166 and MMSYN1_0167 and MMSYN1_0168 and MMSYN1_0169

27. LEU4abc
   ATP [cytosol] + H2O [cytosol] + Tetra-L-leucine [extracellular space] → ADP [cytosol] + H+ [cytosol] + Tetra-L-leucine [cytosol] + Phosphate [cytosol]
   Genes: MMSYN1_0165 and MMSYN1_0166 and MMSYN1_0167 and MMSYN1_0168 and MMSYN1_0169

28. GLN4abc
   ATP [cytosol] + Tetra-L-glutamine [extracellular space] + H2O [cytosol] → ADP [cytosol] + Tetra-L-glutamine [cytosol] + H+ [cytosol] + Phosphate [cytosol]
   Genes: MMSYN1_0165 and MMSYN1_0166 and MMSYN1_0167 and MMSYN1_0168 and MMSYN1_0169

29. HIS4abc
   ATP [cytosol] + H2O [cytosol] + Tetra-L-histidine [extracellular space] → ADP [cytosol] + H+ [cytosol] + Tetra-L-histidine [cytosol] + Phosphate [cytosol]
   Genes: MMSYN1_0165 and MMSYN1_0166 and MMSYN1_0167 and MMSYN1_0168 and MMSYN1_0169

30. LYS4abc
   ATP [cytosol] + H2O [cytosol] + Tetra-L-lysine [extracellular space] → ADP [cytosol] + H+ [cytosol] + Tetra-L-lysine [cytosol] + Phosphate [cytosol]
   Genes: MMSYN1_0165 and MMSYN1_0166 and MMSYN1_0167 and MMSYN1_0168 and MMSYN1_0169

31. PRO4abc
   ATP [cytosol] + H2O [cytosol] + Tetra-L-proline [extracellular space] → ADP [cytosol] + H+ [cytosol] + Phosphate [cytosol] + Tetra-L-proline [cytosol]
   Genes: MMSYN1_0165 and MMSYN1_0166 and MMSYN1_0167 and MMSYN1_0168 and MMSYN1_0169

32. PHE4abc
   ATP [cytosol] + H2O [cytosol] + Tetra-L-phenylalanine [extracellular space] → ADP [cytosol] + H+ [cytosol] + Tetra-L-phenylalanine [cytosol] + Phosphate [cytosol]
   Genes: MMSYN1_0165 and MMSYN1_0166 and MMSYN1_0167 and MMSYN1_0168 and MMSYN1_0169

33. THR4abc
   ATP [cytosol] + H2O [cytosol] + Tetra-L-threonine [extracellular space] → ADP [cytosol] + H+ [cytosol] + Phosphate [cytosol] + Tetra-L-threonine [cytosol]
   Genes: MMSYN1_0165 and MMSYN1_0166 and MMSYN1_0167 and MMSYN1_0168 and MMSYN1_0169

34. TRP4abc
   ATP [cytosol] + H2O [cytosol] + Tetra-L-tryptophan [extracellular space] → ADP [cytosol] + H+ [cytosol] + Phosphate [cytosol] + Tetra-L-tryptophan [cytosol]
   Genes: MMSYN1_0165 and MMSYN1_0166 and MMSYN1_0167 and MMSYN1_0168 and MMSYN1_0169

35. TYR4abc
   ATP [cytosol] + H2O [cytosol] + Tetra-L-tyrosine [extracellular space] → ADP [cytosol] + H+ [cytosol] + Phosphate [cytosol] + Tetra-L-tyrosine [cytosol]
   Genes: MMSYN1_0165 and MMSYN1_0166 and MMSYN1_0167 and MMSYN1_0168 and MMSYN1_0169

36. VAL4abc
   ATP [cytosol] + H2O [cytosol] + Tetra-L-valine [extracellular space] → ADP [cytosol] + H+ [cytosol] + Phosphate [cytosol] + Tetra-L-valine [cytosol]
   Genes: MMSYN1_0165 and MMSYN1_0166 and MMSYN1_0167 and MMSYN1_0168 and MMSYN1_0169

37. SER4abc
   ATP [cytosol] + H2O [cytosol] + Tetra-L-serine [extracellular space] → ADP [cytosol] + H+ [cytosol] + Phosphate [cytosol] + Tetra-L-serine [cytosol]
   Genes: MMSYN1_0165 and MMSYN1_0166 and MMSYN1_0167 and MMSYN1_0168 and MMSYN1_0169

38. MET4abc
   ATP [cytosol] + H2O [cytosol] + Tetra-L-methionine [extracellular space] → ADP [cytosol] + H+ [cytosol] + Tetra-L-methionine [cytosol] + Phosphate [cytosol]
   Genes: MMSYN1_0165 and MMSYN1_0166 and MMSYN1_0167 and MMSYN1_0168 and MMSYN1_0169

39. ASPt2pr
   L-Aspartate [extracellular space] + 2 H+ [extracellular space] → L-Aspartate [cytosol] + 2 H+ [cytosol]
   Genes: MMSYN1_0886

40. GLUt2pr
   L-Glutamate [extracellular space] + 2 H+ [extracellular space] → L-Glutamate [cytosol] + 2 H+ [cytosol]
   Genes: MMSYN1_0886

41. ISOt2r
   H+ [extracellular space] + L-Isoleucine [extracellular space] → H+ [cytosol] + L-Isoleucine [cytosol]
   Genes: MMSYN1_0876 or MMSYN1_0878

42. L asparagine reversible transport via proton symport (ASNt2r)
   L-Asparagine [extracellular space] + H+ [extracellular space] → L-Asparagine [cytosol] + H+ [cytosol]
   Genes: MMSYN1_0876 or MMSYN1_0878

43. L leucine reversible transport via proton symport (LEUt2r)
   H+ [extracellular space] + L-Leucine [extracellular space] → H+ [cytosol] + L-Leucine [cytosol]
   Genes: MMSYN1_0876 or MMSYN1_0878

44. L histidine reversible transport via proton symport (HISt2r)
   H+ [extracellular space] + L-Histidine [extracellular space] → H+ [cytosol] + L-Histidine [cytosol]
   Genes: MMSYN1_0876 or MMSYN1_0878

45. L phenylalanine reversible transport via proton symport (PHEt2r)
   H+ [extracellular space] + L-Phenylalanine [extracellular space] → H+ [cytosol] + L-Phenylalanine [cytosol]
   Genes: MMSYN1_0876 or MMSYN1_0878

46. L threonine reversible transport via proton symport (THRt2r)
   H+ [extracellular space] + L-Threonine [extracellular space] → H+ [cytosol] + L-Threonine [cytosol]
   Genes: MMSYN1_0876 or MMSYN1_0878

47. L tryptophan reversible transport via proton symport (TRPt2r)
   H+ [extracellular space] + L-Tryptophan [extracellular space] → H+ [cytosol] + L-Tryptophan [cytosol]
   Genes: MMSYN1_0876 or MMSYN1_0878

48. L tyrosine reversible transport via proton symport (TYRt2r)
   H+ [extracellular space] + L-Tyrosine [extracellular space] → H+ [cytosol] + L-Tyrosine [cytosol]
   Genes: MMSYN1_0876 or MMSYN1_0878

49. L valine reversible transport via proton symport (VALt2r)
   H+ [extracellular space] + L-Valine [extracellular space] → H+ [cytosol] + L-Valine [cytosol]
   Genes: MMSYN1_0876 or MMSYN1_0878

50. L serine reversible transport via proton symport (SERt2r)
   H+ [extracellular space] + L-Serine [extracellular space] → H+ [cytosol] + L-Serine [cytosol]
   Genes: MMSYN1_0876 or MMSYN1_0878

51. NH3t
   NH3 [extracellular space] ⇌ NH3 [cytosol]

Genes: MMSYN1_0789, MMSYN1_0790, MMSYN1_0791, MMSYN1_0792, MMSYN1_0793, MMSYN1_0794, MMSYN1_0795, MMSYN1_0796, MMSYN1_0233, MMSYN1_0694, MMSYN1_0234, MMSYN1_0779, MMSYN1_0641, MMSYN1_0642, MMSYN1_0643, MMSYN1_0877, MMSYN1_0345, MMSYN1_0822, MMSYN1_0836, MMSYN1_0706, MMSYN1_0707, MMSYN1_0708, MMSYN1_0195, MMSYN1_0196, MMSYN1_0197, MMSYN1_0008, MMSYN1_0009, MMSYN1_0010, MMSYN1_0011, MMSYN1_0787, MMSYN1_0425, MMSYN1_0426, MMSYN1_0427, MMSYN1_0165, MMSYN1_0166, MMSYN1_0167, MMSYN1_0168, MMSYN1_0169, MMSYN1_0886, MMSYN1_0876, MMSYN1_0878